Valine, leucine and isoleucine degradation - Herpailurus yagouaroundi (jaguarundi)
KEGG pathway pyu00280
Organism: Herpailurus yagouaroundi (jaguarundi) (Eukaryotes > Animals > Mammals > Carnivora)
Derived from the reference map by orthology, which does not show that the pathway is active here.
Class: Metabolism > Amino acid metabolism

Leucine degradation, leucine => acetoacetate + acetyl-CoA (module M00036, complete in this genome)
Step 1: L-Leucine <=> 4-Methyl-2-oxopentanoate. L-Leucine + 2-Oxoglutarate <=> 4-Methyl-2-oxopentanoate + L-Glutamate (R01090, EC 2.6.1.42). Catalysed by branched-chain amino acid aminotransferase: BCAT2 (121018742), BCAT1 (121038812).
Step 2: 4-Methyl-2-oxopentanoate + Enzyme N6-(lipoyl)lysine => [Dihydrolipoyllysine-residue (2-methylpropanoyl)transferase] S-(3-methylbutanoyl)dihydrolipoyllysine. 4-Methyl-2-oxopentanoate + Thiamin diphosphate <=> 3-Methyl-1-hydroxybutyl-ThPP + CO2 (R07601, EC 1.2.4.4). Catalysed by 2-oxoisovalerate dehydrogenase E1 component subunit alpha: BCKDHA (121018489); 2-oxoisovalerate dehydrogenase E1 component subunit beta: BCKDHB (121029711). Then: 3-Methyl-1-hydroxybutyl-ThPP + Enzyme N6-(lipoyl)lysine <=> [Dihydrolipoyllysine-residue (2-methylpropanoyl)transferase] S-(3-methylbutanoyl)dihydrolipoyllysine + Thiamin diphosphate (R07602, EC 1.2.4.4). Catalysed by 2-oxoisovalerate dehydrogenase E1 component subunit alpha: BCKDHA; 2-oxoisovalerate dehydrogenase E1 component subunit beta: BCKDHB.
Step 3: [Dihydrolipoyllysine-residue (2-methylpropanoyl)transferase] S-(3-methylbutanoyl)dihydrolipoyllysine => 3-Methylbutanoyl-CoA + Enzyme N6-(dihydrolipoyl)lysine. 3-Methylbutanoyl-CoA + Enzyme N6-(dihydrolipoyl)lysine <=> CoA + [Dihydrolipoyllysine-residue (2-methylpropanoyl)transferase] S-(3-methylbutanoyl)dihydrolipoyllysine (R04097, EC 2.3.1.168). Catalysed by 2-oxoisovalerate dehydrogenase E2 component (dihydrolipoyl transacylase): DBT (121027556).
Step 4: Enzyme N6-(dihydrolipoyl)lysine => Enzyme N6-(lipoyl)lysine. Enzyme N6-(dihydrolipoyl)lysine + NAD+ <=> Enzyme N6-(lipoyl)lysine + NADH + H+ (R07618, EC 1.8.1.4). Catalysed by dihydrolipoyl dehydrogenase: DLD (121028899).
Step 5: From the product of step 3: 3-Methylbutanoyl-CoA => 3-Methylcrotonyl-CoA. 3-Methylbutanoyl-CoA + FAD <=> 3-Methylcrotonyl-CoA + FADH2 (R04095, EC 1.3.8.4, 1.3.8.7). Catalysed by acyl-CoA dehydrogenase: ACADM (121027329); isovaleryl-CoA dehydrogenase: IVD (121041506).
Step 6: 3-Methylcrotonyl-CoA => 3-Methylglutaconyl-CoA. ATP + 3-Methylcrotonyl-CoA + HCO3- <=> ADP + Orthophosphate + 3-Methylglutaconyl-CoA (R04138, EC 6.4.1.4). Catalysed by 3-methylcrotonyl-CoA carboxylase alpha subunit: MCCC1 (121034052); 3-methylcrotonyl-CoA carboxylase beta subunit: MCCC2 (121014752).
Step 7: 3-Methylglutaconyl-CoA <=> (S)-3-Hydroxy-3-methylglutaryl-CoA. (S)-3-Hydroxy-3-methylglutaryl-CoA <=> 3-Methylglutaconyl-CoA + H2O (R02085, EC 4.2.1.18). Catalysed by methylglutaconyl-CoA hydratase: AUH (121013729).
Step 8: (S)-3-Hydroxy-3-methylglutaryl-CoA => Acetoacetate. (S)-3-Hydroxy-3-methylglutaryl-CoA <=> Acetyl-CoA + Acetoacetate (R01360, EC 4.1.3.4). Catalysed by hydroxymethylglutaryl-CoA lyase: HMGCL (121023094), HMGCLL1 (121029606).

Propanoyl-CoA metabolism, propanoyl-CoA => succinyl-CoA (module M00741, complete in this genome)
Step 1: Propanoyl-CoA => (S)-Methylmalonyl-CoA. ATP + Propanoyl-CoA + HCO3- <=> ADP + Orthophosphate + (S)-Methylmalonyl-CoA (R01859, EC 6.4.1.3). Catalysed by propionyl-CoA carboxylase alpha subunit: PCCA (121037754); propionyl-CoA carboxylase beta subunit: PCCB (121034178).
Step 2: (S)-Methylmalonyl-CoA <=> (R)-Methylmalonyl-CoA. (R)-Methylmalonyl-CoA <=> (S)-Methylmalonyl-CoA (R02765, EC 5.1.99.1). Catalysed by methylmalonyl-CoA/ethylmalonyl-CoA epimerase: MCEE (121042518).
Step 3: (R)-Methylmalonyl-CoA <=> Succinyl-CoA (R00833, EC 5.4.99.2). Catalysed by methylmalonyl-CoA mutase: MMUT (121029556).

Further reactions
* 3-Methyl-2-oxobutanoic acid + Thiamin diphosphate => 2-Methyl-1-hydroxypropyl-ThPP. 3-Methyl-2-oxobutanoic acid + Thiamin diphosphate <=> 2-Methyl-1-hydroxypropyl-ThPP + CO2 (R07599, EC 1.2.4.4). Catalysed by 2-oxoisovalerate dehydrogenase E1 component subunit alpha: BCKDHA; 2-oxoisovalerate dehydrogenase E1 component subunit beta: BCKDHB.
* 2-Methyl-1-hydroxypropyl-ThPP + Enzyme N6-(lipoyl)lysine <=> [Dihydrolipoyllysine-residue (2-methylpropanoyl)transferase] S-(2-methylpropanoyl)dihydrolipoyllysine + Thiamin diphosphate (R07600, EC 1.2.4.4). Catalysed by 2-oxoisovalerate dehydrogenase E1 component subunit alpha: BCKDHA; 2-oxoisovalerate dehydrogenase E1 component subunit beta: BCKDHB.
* (S)-3-Methyl-2-oxopentanoic acid + Thiamin diphosphate => 2-Methyl-1-hydroxybutyl-ThPP. (S)-3-Methyl-2-oxopentanoic acid + Thiamin diphosphate <=> 2-Methyl-1-hydroxybutyl-ThPP + CO2 (R07603, EC 1.2.4.4). Catalysed by 2-oxoisovalerate dehydrogenase E1 component subunit alpha: BCKDHA; 2-oxoisovalerate dehydrogenase E1 component subunit beta: BCKDHB.
* Enzyme N6-(lipoyl)lysine + 2-Methyl-1-hydroxybutyl-ThPP => [Dihydrolipoyllysine-residue (2-methylpropanoyl)transferase] S-(2-methylbutanoyl)dihydrolipoyllysine + Thiamin diphosphate. 2-Methyl-1-hydroxybutyl-ThPP + Enzyme N6-(lipoyl)lysine <=> [Dihydrolipoyllysine-residue (2-methylpropanoyl)transferase] S-(2-methylbutanoyl)dihydrolipoyllysine + Thiamin diphosphate (R07604, EC 1.2.4.4). Catalysed by 2-oxoisovalerate dehydrogenase E1 component subunit alpha: BCKDHA; 2-oxoisovalerate dehydrogenase E1 component subunit beta: BCKDHB.
* [Dihydrolipoyllysine-residue (2-methylpropanoyl)transferase] S-(2-methylbutanoyl)dihydrolipoyllysine => (S)-2-Methylbutanoyl-CoA + Enzyme N6-(dihydrolipoyl)lysine. (S)-2-Methylbutanoyl-CoA + Enzyme N6-(dihydrolipoyl)lysine <=> CoA + [Dihydrolipoyllysine-residue (2-methylpropanoyl)transferase] S-(2-methylbutanoyl)dihydrolipoyllysine (R03174, EC 2.3.1.168). Catalysed by 2-oxoisovalerate dehydrogenase E2 component (dihydrolipoyl transacylase): DBT.
* (S)-2-Methylbutanoyl-CoA => 2-Methylbut-2-enoyl-CoA. (S)-2-Methylbutanoyl-CoA + Acceptor <=> 2-Methylbut-2-enoyl-CoA + Reduced acceptor (R03172, EC 1.3.8.1, 1.3.8.5, 1.3.8.7). Catalysed by butyryl-CoA dehydrogenase: ACADS (121010114); acyl-CoA dehydrogenase: ACADM; short-chain 2-methylacyl-CoA dehydrogenase: ACADSB (121037337).
* 2-Methylbut-2-enoyl-CoA => (2S,3S)-3-Hydroxy-2-methylbutanoyl-CoA. (2S,3S)-3-Hydroxy-2-methylbutanoyl-CoA <=> 2-Methylbut-2-enoyl-CoA + H2O (R04204, EC 4.2.1.17). Catalysed by enoyl-CoA hydratase: ECHS1 (121037438); enoyl-CoA hydratase / 3-hydroxyacyl-CoA dehydrogenase / 3,2-trans-enoyl-CoA isomerase: EHHADH (121034100); enoyl-CoA hydratase / long-chain 3-hydroxyacyl-CoA dehydrogenase: HADHA (121044215).
* (2S,3S)-3-Hydroxy-2-methylbutanoyl-CoA <=> 2-Methylacetoacetyl-CoA. (2S,3S)-3-Hydroxy-2-methylbutanoyl-CoA + NAD+ <=> 2-Methylacetoacetyl-CoA + NADH + H+ (R04203, EC 1.1.1.178, 1.1.1.35). Catalysed by 3-hydroxyacyl-CoA dehydrogenase: HADH (121031465); enoyl-CoA hydratase / 3-hydroxyacyl-CoA dehydrogenase / 3,2-trans-enoyl-CoA isomerase: EHHADH; 3-hydroxyacyl-CoA dehydrogenase / 3-hydroxy-2-methylbutyryl-CoA dehydrogenase: HSD17B10 (121024801).
* 2-Methylacetoacetyl-CoA => Propanoyl-CoA + Acetyl-CoA. Propanoyl-CoA + Acetyl-CoA <=> CoA + 2-Methylacetoacetyl-CoA (R00927, EC 2.3.1.16). Catalysed by acetyl-CoA acyltransferase 2: ACAA2 (121032937); acetyl-CoA acyltransferase: HADHB (121044513); acetyl-CoA acyltransferase 1: ACAA1 (121033461).
* Acetyl-CoA <=> Acetoacetyl-CoA. 2 Acetyl-CoA <=> CoA + Acetoacetyl-CoA (R00238, EC 2.3.1.16, 2.3.1.9). Catalysed by acetyl-CoA C-acetyltransferase: ACAT2 (121013227), ACAT1 (121035347); acetyl-CoA acyltransferase 2: ACAA2; acetyl-CoA acyltransferase: HADHB; acetyl-CoA acyltransferase 1: ACAA1.
* Acetyl-CoA + Acetoacetyl-CoA => (S)-3-Hydroxy-3-methylglutaryl-CoA. (S)-3-Hydroxy-3-methylglutaryl-CoA + CoA <=> Acetyl-CoA + H2O + Acetoacetyl-CoA (R01978, EC 2.3.3.10). Catalysed by hydroxymethylglutaryl-CoA synthase: HMGCS2 (121027799), HMGCS1 (121044317).
* [Dihydrolipoyllysine-residue (2-methylpropanoyl)transferase] S-(2-methylpropanoyl)dihydrolipoyllysine => 2-Methylpropanoyl-CoA + Enzyme N6-(dihydrolipoyl)lysine. 2-Methylpropanoyl-CoA + Enzyme N6-(dihydrolipoyl)lysine <=> CoA + [Dihydrolipoyllysine-residue (2-methylpropanoyl)transferase] S-(2-methylpropanoyl)dihydrolipoyllysine (R02662, EC 2.3.1.168). Catalysed by 2-oxoisovalerate dehydrogenase E2 component (dihydrolipoyl transacylase): DBT.
* 2-Methylpropanoyl-CoA => 2-Methylprop-2-enoyl-CoA. 2-Methylpropanoyl-CoA + Acceptor <=> 2-Methylprop-2-enoyl-CoA + Reduced acceptor (R02661, EC 1.3.8.1, 1.3.8.5, 1.3.8.7, 1.3.99.-). Catalysed by butyryl-CoA dehydrogenase: ACADS; acyl-CoA dehydrogenase: ACADM; short-chain 2-methylacyl-CoA dehydrogenase: ACADSB; isobutyryl-CoA dehydrogenase: ACAD8 (121035658).
* 2-Methylprop-2-enoyl-CoA => (S)-3-Hydroxyisobutyryl-CoA. 2-Methylprop-2-enoyl-CoA + H2O <=> (S)-3-Hydroxyisobutyryl-CoA (R04224, EC 4.2.1.17). Catalysed by enoyl-CoA hydratase: ECHS1; enoyl-CoA hydratase / 3-hydroxyacyl-CoA dehydrogenase / 3,2-trans-enoyl-CoA isomerase: EHHADH; enoyl-CoA hydratase / long-chain 3-hydroxyacyl-CoA dehydrogenase: HADHA.
* (S)-3-Hydroxyisobutyryl-CoA => (S)-3-Hydroxyisobutyrate. (S)-3-Hydroxyisobutyryl-CoA + H2O <=> CoA + (S)-3-Hydroxyisobutyrate (R05064, EC 3.1.2.4). Catalysed by 3-hydroxyisobutyryl-CoA hydrolase: HIBCH (121030828).
* (S)-3-Hydroxyisobutyrate <=> (S)-Methylmalonate semialdehyde. (S)-3-Hydroxyisobutyrate + NAD+ <=> (S)-Methylmalonate semialdehyde + NADH + H+ (R05066, EC 1.1.1.31). Catalysed by 3-hydroxyisobutyrate dehydrogenase: HIBADH (121028564).
* (S)-Methylmalonate semialdehyde => Methylmalonate. (S)-Methylmalonate semialdehyde + NAD+ + H2O <=> Methylmalonate + NADH + H+ (R03869, EC 1.2.1.3). Catalysed by aldehyde dehydrogenase (NAD+): ALDH2 (121010326), ALDH3A2 (121015834), ALDH16A1 (121018772), ALDH1B1 (121034697); aldehyde dehydrogenase family 9 member A1: ALDH9A1 (121020938); aldehyde dehydrogenase family 7 member A1: ALDH7A1 (121010631).
* Methylmalonate => (R)-Methylmalonyl-CoA. Methylmalonate + CoA + ATP <=> (R)-Methylmalonyl-CoA + AMP + Diphosphate (R03383, EC 6.2.1.-). Catalysed by malonyl-CoA/methylmalonyl-CoA synthetase: ACSF3 (121009936).
* (S)-Methylmalonate semialdehyde => Methylmalonate. Methylmalonate + Hydrogen peroxide <=> (S)-Methylmalonate semialdehyde + Oxygen + H2O (R03871, EC 1.2.3.1). Catalysed by aldehyde oxidase: 121030893.
* 3-Methylcrotonyl-CoA <=> 3-Hydroxyisovaleryl-CoA. 3-Hydroxyisovaleryl-CoA <=> 3-Methylcrotonyl-CoA + H2O (R04137, EC 4.2.1.17). Catalysed by enoyl-CoA hydratase: ECHS1; enoyl-CoA hydratase / 3-hydroxyacyl-CoA dehydrogenase / 3,2-trans-enoyl-CoA isomerase: EHHADH; enoyl-CoA hydratase / long-chain 3-hydroxyacyl-CoA dehydrogenase: HADHA.
* Acetoacetate <=> Acetoacetyl-CoA. Succinyl-CoA + Acetoacetate <=> Succinate + Acetoacetyl-CoA (R00410, EC 2.8.3.5). Catalysed by 3-oxoacid CoA-transferase: 121023552, OXCT1 (121044192).
* Acetoacetate => Acetoacetyl-CoA. ATP + Acetoacetate + CoA <=> AMP + Diphosphate + Acetoacetyl-CoA (R01357, EC 6.2.1.16). Catalysed by acetoacetyl-CoA synthetase: AACS (121010425).
* L-Valine <=> 3-Methyl-2-oxobutanoic acid. L-Valine + 2-Oxoglutarate <=> 3-Methyl-2-oxobutanoic acid + L-Glutamate (R01214, EC 2.6.1.42). Catalysed by branched-chain amino acid aminotransferase: BCAT2, BCAT1.
* (R)-3-Amino-2-methylpropanoate <=> 2-Methyl-3-oxopropanoate. (R)-3-Amino-2-methylpropanoate + Pyruvate <=> 2-Methyl-3-oxopropanoate + L-Alanine (R02050, EC 2.6.1.40). Catalysed by alanine-glyoxylate transaminase / (R)-3-amino-2-methylpropionate-pyruvate transaminase: AGXT2 (121041672).
* 2-Methyl-3-oxopropanoate => Propanoyl-CoA. 2-Methyl-3-oxopropanoate + CoA + NAD+ <=> Propanoyl-CoA + CO2 + NADH + H+ (R00922, EC 1.2.1.27). Catalysed by malonate-semialdehyde dehydrogenase (acetylating) / methylmalonate-semialdehyde dehydrogenase: ALDH6A1 (121032033).
* L-Isoleucine => (S)-3-Methyl-2-oxopentanoic acid. L-Isoleucine + H2O + Oxygen <=> (S)-3-Methyl-2-oxopentanoic acid + Ammonia + Hydrogen peroxide (R02197, EC 1.4.3.2). Catalysed by L-amino-acid oxidase: 121017594, IL4I1 (121018799).
* L-Isoleucine <=> (S)-3-Methyl-2-oxopentanoic acid. L-Isoleucine + 2-Oxoglutarate <=> (S)-3-Methyl-2-oxopentanoic acid + L-Glutamate (R02199, EC 2.6.1.42). Catalysed by branched-chain amino acid aminotransferase: BCAT2, BCAT1.
* L-3-Aminoisobutanoate <=> (S)-Methylmalonate semialdehyde. L-3-Aminoisobutanoate + 2-Oxoglutarate <=> (S)-Methylmalonate semialdehyde + L-Glutamate (R04188, EC 2.6.1.22). Catalysed by 4-aminobutyrate aminotransferase / (S)-3-amino-2-methylpropionate transaminase: ABAT (121019548).

Compounds on the reference map, across all species
Acetyl-CoA; Thiamin diphosphate; Succinyl-CoA; Propanoyl-CoA; L-Leucine; 3-Methyl-2-oxobutanoic acid; Acetoacetate; L-Valine; 4-Methyl-2-oxopentanoate; Acetoacetyl-CoA; 2-Methyl-3-oxopropanoate; (S)-3-Hydroxy-3-methylglutaryl-CoA; L-Isoleucine; 2-Methylpropanoyl-CoA; (S)-3-Methyl-2-oxopentanoic acid; (S)-Methylmalonyl-CoA; (R)-3-Amino-2-methylpropanoate; (R)-Methylmalonyl-CoA; Methylmalonate; 3-Methylbutanoyl-CoA; 3-Methylcrotonyl-CoA; 3-Methylglutaconyl-CoA; L-3-Aminoisobutanoate; 2-Methylacetoacetyl-CoA; 2-Methylbut-2-enoyl-CoA; 2-Methylprop-2-enoyl-CoA; (2S,3S)-3-Hydroxy-2-methylbutanoyl-CoA; Branched chain fatty acid; 3-Hydroxyisovaleryl-CoA; (S)-3-Hydroxyisobutyryl-CoA; (S)-3-Hydroxyisobutyrate; (S)-Methylmalonate semialdehyde; Enzyme N6-(lipoyl)lysine; Enzyme N6-(dihydrolipoyl)lysine; 3-Methyl-1-hydroxybutyl-ThPP; [Dihydrolipoyllysine-residue (2-methylpropanoyl)transferase] S-(3-methylbutanoyl)dihydrolipoyllysine; 2-Methyl-1-hydroxypropyl-ThPP; [Dihydrolipoyllysine-residue (2-methylpropanoyl)transferase] S-(2-methylpropanoyl)dihydrolipoyllysine; 2-Methyl-1-hydroxybutyl-ThPP; [Dihydrolipoyllysine-residue (2-methylpropanoyl)transferase] S-(2-methylbutanoyl)dihydrolipoyllysine; (S)-2-Methylbutanoyl-CoA; 3-Hydroxyisovalerate

Modules complete in this genome
* Leucine degradation, leucine => acetoacetate + acetyl-CoA (M00036)
* Propanoyl-CoA metabolism, propanoyl-CoA => succinyl-CoA (M00741)

Related pathways
* Citrate cycle (TCA cycle); Pyrimidine metabolism; Valine, leucine and isoleucine biosynthesis; Propanoate metabolism; Terpenoid backbone biosynthesis
